Pentose phosphate pathway in Pelobacter propionicus DSM 2379

Genome GCF_000015045.1 (Thermodesulfobacteriota); 6 of 8 orthologous groups present.

- Zwf, Glucose-6-phosphate dehydrogenase (COG0364; EC 1.1.1.49): PPRO_RS11165 (WP_011736117.1, 502 aa)
  D-glucose 6-phosphate + NADP(+) = 6-phospho-D-glucono-1,5-lactone + NADPH + H(+)
- Pgl, 6-phosphogluconolactonase (COG0363; EC 3.1.1.31): PPRO_RS11170 (WP_011736118.1, 248 aa)
  6-phospho-D-glucono-1,5-lactone + H2O = 6-phospho-D-gluconate + H(+)
- Rpe, Ribulose-5-phosphate 3-epimerase (COG0036; EC 5.1.3.1): PPRO_RS16140 (WP_011737052.1, 221 aa)
  D-ribulose 5-phosphate = D-xylulose 5-phosphate
- RpiB, Ribose 5-phosphate isomerase B (COG0698; EC 5.3.1.6): PPRO_RS08705 (WP_011735636.1, 148 aa)
  aldehydo-D-ribose 5-phosphate = D-ribulose 5-phosphate
- TktA, Transketolase (COG0021; EC 2.2.1.1): PPRO_RS12835 (WP_011736459.1, 668 aa)
  D-sedoheptulose 7-phosphate + D-glyceraldehyde 3-phosphate = aldehydo-D-ribose 5-phosphate + D-xylulose 5-phosphate
- TalB, Transaldolase (COG0176; EC 2.2.1.2): PPRO_RS01410 (WP_011734242.1, 214 aa)
  D-sedoheptulose 7-phosphate + D-glyceraldehyde 3-phosphate = D-erythrose 4-phosphate + beta-D-fructose 6-phosphate
Not found in this genome: Gnd (COG0362), RpiA (COG0120)
